AGORA2 Granulicatella adiacens ATCC 49175: Valine, leucine, and isoleucine metabolism
Organism: Granulicatella adiacens ATCC 49175
10 reactions and 5 genes.
Reactions are grouped by the subsystem they have in other AGORA2 strains.

1. pyruvatethiamin diphosphate acetaldehydetransferase (ACLS_a), EC 2.2.1.6
   H+ + Pyruvate + Thiamine diphosphate -> CO2 + Hydroxy ethyl Thiamin diphosphate  (cytoplasm)
   Genes: g.2710.peg.1294 and g.2710.peg.1446

2. acyl-CoA dehydrogenase (Isobutiryl-CoA) (ACOADH2), EC 1.3.8.1
   2 isobutyryl-CoA(4-) + O2 -> 2 2-Methylprop-2-enoyl-CoA + 2 H2O  (cytoplasm)
   Genes: g.2710.peg.527

3. Isoleucine Transaminase (ILETA), EC 2.6.1.42
   2-Oxoglutarate + L-isoleucine <-> 3-methyl-2-oxopentanoate + L-glutamate  (cytoplasm)
   Genes: 638301.3.1312_18.peg

4. 2-oxoisovalerate dehydrogenase (acylating; 3-methyl-2-oxopentanoate) (OIVD3), EC 1.2.1.25
   3-methyl-2-oxopentanoate + CoA + NAD+ -> 2-methylbutanoyl-CoA(4-) + CO2 + NADH  (cytoplasm)

5. (S)-2-methylbutanoyl-CoA:oxygen 2,3-oxidoreductase (ACOAD20), EC 1.3.8.1
   2 2-methylbutanoyl-CoA(4-) + O2 -> 2 2-methylcrotonoyl-CoA(4-) + 2 H2O  (cytoplasm)
   Genes: g.2710.peg.527

6. Leucine Transaminase (LEUTA), EC 2.6.1.42, 2.6.1.6, 2.6.1.67
   2-Oxoglutarate + L-leucine <-> 4-methyl-2-oxopentanoate + L-glutamate  (cytoplasm)
   Genes: 638301.3.1312_18.peg

7. 2-oxoisovalerate dehydrogenase (acylating; 4-methyl-2-oxopentaoate) (OIVD1r), EC 1.2.1.25
   4-methyl-2-oxopentanoate + CoA + NAD+ <-> CO2 + Isovaleryl-CoA + NADH  (cytoplasm)

8. Valine Transaminase (VALTA), EC 2.6.1.42, 2.6.1.6
   2-Oxoglutarate + L-valine <-> 3-methyl-2-oxobutanoate + L-glutamate  (cytoplasm)
   Genes: 638301.3.1312_18.peg

9. Lipoamide synthase (LPAMS), EC 1.2.4.1
   S-Acetyldihydrolipoamide + Thiamine diphosphate -> Hydroxy ethyl Thiamin diphosphate + lipoamide  (cytoplasm)
   Genes: g.2710.peg.1446 and g.2710.peg.1294

10. 2-Methylacetyl-CoA thiolase (MACCOAT), EC 2.3.1.16
   2-methylacetoacetyl-CoA(4-) + CoA -> Acetyl-CoA + Propanoyl-CoA  (cytoplasm)
   Genes: g.2710.peg.262